Glycosphingolipid biosynthesis - globo and isoglobo series - Sander vitreus (walleye)
KEGG pathway svit00603
Organism: Sander vitreus (walleye) (Eukaryotes > Animals > Fishes > other Teleostei)
Projected from a reference pathway through KEGG orthologs, so not all of it need apply to this organism.
Only part of this genome's gene assignments is listed here.
Class: Metabolism > Glycan biosynthesis and metabolism

[Reactions]
- Lactosylceramide => iGb3-Cer. UDP-D-galactose + Lactosylceramide <=> UDP + iGb3-Cer (R11320, EC 2.4.1.87). Catalysed by alpha-1,3-galactosyltransferase 2: 144517014.
- Globotriaosylceramide => Lactosylceramide. H2O + Globotriaosylceramide <=> D-Galactose + Lactosylceramide (R05961, EC 3.2.1.22). Catalysed by alpha-galactosidase: gla (144524179).
- (Gal)4 (GalNAc)1 (Glc)1 (GlcNAc)1 (Cer)1 => (Gal)4 (GalNAc)1 (Glc)1 (GlcNAc)1 (LFuc)1 (Cer)1. GDP-L-fucose + G00103 <=> GDP + G00104 (R05904, EC 2.4.1.152). Catalysed by 4-galactosyl-N-acetylglucosaminide 3-alpha-L-fucosyltransferase: fut9a (144535274).
- Monosialylgalactosylgloboside => V3(NeuAc)2-Gb5Cer. Monosialylgalactosylgloboside + CMP-N-acetylneuraminate <=> V3(NeuAc)2-Gb5Cer + CMP (R13175, EC 2.4.3.8). Catalysed by alpha-N-acetylneuraminate alpha-2,8-sialyltransferase (sialyltransferase 8A): st8sia1 (144512215).
